Pathway: Vancomycin resistance - Streptomyces violaceoruber
KEGG pathway svu01502
Organism: Streptomyces violaceoruber (Prokaryotes > Bacteria > Actinomycetota > Streptomyces)
Projected from a reference pathway through KEGG orthologs, so not all of it need apply to this organism.
Class: Human Diseases > Drug resistance: antimicrobial

Vancomycin (VCM) is a glycopeptide antibiotic agent that inhibits the synthesis of peptidolgycan in the production of bacterial cell walls. It is active in most Gram-positive bacteria and acts by binding to the D-Ala-D-Ala C-terminus of pentapeptide, thus blocking the addition of subunits to the peptidoglycan backbone. The resistance to VCM was first described among enterococci in the late 1980s in Europe. Subsequently, vancomycin-resistant enteococci (VRE) have been observed in many countries. The genes encoding resistance are carried on plasmids that can tranfer themselves from cell to cell and on tranponsons that can jump from plamids to the chromosome. Up to now, at least six resistance operon types are characterized, namely VanA, VanB, VanC, VanD, VanE and VanG. The VanA and VanB operons are detected on plasmids or in the chromosome, whereas the rest are found in the chromosome. In addition, Streptomyces, which is non-pathogenic, non-glycopeptide-producing actinomycete, also shows high-level resistance to VCM. In Streptomyces, novel genes (vanK and vanJ) are characterized with no counterparts found in the resistance clusters of pathogenic bacteria. The expression of vancomycin resistance pathway is induced by the VanS-VanR two component system, and D-Ala-D-Lac or D-Ala-D-Ser dipsipeptides are formed in place of D-Ala-D-Ala dipeptide. Thus, VCM cannot bind to pentadepsipeptide[D-Lac] or pentadepsipeptide[D-Ser]. The D-Ala-D-Lac variation shows high levels of resistance to VCM, especially in VanA type, wheras the D-Ala-D-Ser variation shows low levels of resistance. The modified pepidoglycan can interact with cross-linking enzymes (PBPs), thus cell wall is successfully formed.

[Interactions and regulation (reference wiring, genes placed by orthology)]
Vancomycin is linked to B1H20_33820 [vanSAc] (relation type not given).
B1H20_33820 [vanSAc] activates B1H20_33825 [vanRAc] by phosphorylation.
B1H20_33825 [vanRAc] induces expression of B1H20_03925 [vanX].

[Genes]
B1H20_33820: two-component sensor histidine kinase [K18351; EC 2.7.13.3]
B1H20_33825: DNA-binding response regulator [K18352]
B1H20_03925: D-alanyl-D-alanine dipeptidase [K08641; EC 3.4.13.22]
B1H20_26455: D-alanine--D-alanine ligase
B1H20_07335: UDP-N-acetylmuramoyl-tripeptide--D-alanyl-D-alanine ligase [K01929; EC 6.3.2.10]
B1H20_07330: phospho-N-acetylmuramoyl-pentapeptide-transferase [K01000; EC 2.7.8.13]
B1H20_07315: undecaprenyldiphospho-muramoylpentapeptide beta-N-acetylglucosaminyltransferase [K02563; EC 2.4.1.227]
B1H20_08145: hypothetical protein [K18353]
B1H20_11435: endonuclease [K18353]
B1H20_15980: hypothetical protein [K18353]
B1H20_33830: hypothetical protein [K18353]
